Organism: Lotus japonicus
Source: MapMan bin assignment (PLAZA 5.0)

Genes assigned to this bin (2):
- Lj3g0025934
- Lj3g0015295

MapMan bin: Protein translocation > chloroplast > inner envelope TIC translocation system > TIC-20 complex > component Tic20-I/IV
Identifier: 23.1.3.1.1
Parent bin: Protein translocation > chloroplast > inner envelope TIC translocation system > TIC-20 complex
